Protein translocation > nucleus > nucleocytoplasmic transport > nuclear pore complex (NPC) > outer ring > scaffold nucleoporin (ALADIN)
Malus domestica, MapMan bin assignment (PLAZA 5.0)

Identifier: 23.5.1.1.1.8
Parent bin: Protein translocation > nucleus > nucleocytoplasmic transport > nuclear pore complex (NPC) > outer ring

Genes assigned to this bin (3):
- MD14G1101000
- MD14G1101100
- MD12G1112000
